A KEGG organism pathway
Organism: Salinivibrio proteolyticus (Prokaryotes > Bacteria > other Gammaproteobacteria > Salinivibrio)
Projected from a reference pathway through KEGG orthologs, so not all of it need apply to this organism.

[Reaction sequence 1 (genes listed for only part of it)]
Step 1: D-Glucose 1-phosphate => dTDP-glucose. dTTP + D-Glucose 1-phosphate <=> Diphosphate + dTDP-glucose (R02328, EC 2.7.7.24). Catalysed by glucose-1-phosphate thymidylyltransferase: rfbA (N7E60_09615).
Step 2: dTDP-glucose => dTDP-4-oxo-6-deoxy-D-glucose. dTDP-glucose <=> dTDP-4-oxo-6-deoxy-D-glucose + H2O (R06513, EC 4.2.1.46). Catalysed by dTDP-glucose 4,6-dehydratase: rfbB (N7E60_09620).
Step 3: dTDP-4-oxo-6-deoxy-D-glucose => dTDP-4-dehydro-beta-L-rhamnose. Reaction R06514. No gene is listed for this step.
Step 4: dTDP-4-dehydro-beta-L-rhamnose => dTDP-L-rhamnose. Reaction R02777. No gene is listed for this step.

[Further reactions]
D-Glucose 1-phosphate <=> D-Glucose 6-phosphate (R08639, EC 5.4.2.2). Catalysed by phosphoglucomutase: pgm (N7E60_05080).
1D-myo-Inositol 3-phosphate => myo-Inositol. 1D-myo-Inositol 3-phosphate + H2O <=> myo-Inositol + Orthophosphate (R01187, EC 3.1.3.25). Catalysed by myo-inositol-1(or 4)-monophosphatase: suhB (N7E60_11185).

Name of this pathway: Streptomycin biosynthesis - Salinivibrio proteolyticus
KEGG pathway spro00521
Class: Metabolism > Biosynthesis of other secondary metabolites
